Adenosylcobalamin biosynthesis in Marine Group I thaumarchaeote

Class: Cofactor biosynthesis. Proteins placed by automatic annotation (unreviewed entries).

Sub-pathway: cob(II)yrinate a,c-diamide from sirohydrochlorin (anaerobic route)
Step 6 of 10: cobalt-precorrin-5B (C(1))-methyltransferase (EC 2.1.1.195). Genes: cbiD (HX834_01610, A0A7K4NEL2)
  Co-precorrin-5B + S-adenosyl-L-methionine = Co-precorrin-6A + S-adenosyl-L-homocysteine [RHEA:26285]
Step 8 of 10: cobalt-precorrin-6B (C(15))-methyltransferase [decarboxylating] (EC 2.1.1.196). Genes: cbiT (HX834_01475, A0A7K4N222)
  Co-precorrin-6B + S-adenosyl-L-methionine = Co-precorrin-7 + S-adenosyl-L-homocysteine + CO2 [RHEA:36067]
Step 10 of 10: cobyrinate a,c-diamide synthase (glutamine-hydrolyzing) (EC 6.3.5.11). Genes: cbiA (HX834_01580, A0A7K4MXZ0)
  cob(II)yrinate + 2 L-glutamine + 2 ATP + 2 H2O = cob(II)yrinate a,c diamide + 2 L-glutamate + 2 ADP + 2 phosphate + 2 H(+) [RHEA:26289]

Sub-pathway: adenosylcobalamin from cob(II)yrinate a,c-diamide
Step 7 of 7: adenosylcobinamide-GDP ribazoletransferase (EC 2.7.8.26). Genes: cobS (HX834_05590, A0A7K4N0N2)
  alpha-ribazole 5'-phosphate + adenosylcob(III)inamide-GDP = adenosylcob(III)alamin 5'-phosphate + GMP + H(+) [RHEA:23560]
  alpha-ribazole + adenosylcob(III)inamide-GDP = adenosylcob(III)alamin + GMP + H(+) [RHEA:16049]

Not placed at a step:
Member: threonine-phosphate decarboxylase (EC 4.1.1.81). Genes: HX834_05605 (A0A7K4N072)
  O-phospho-L-threonine + H(+) = (R)-1-aminopropan-2-yl phosphate + CO2 [RHEA:11492]
Other members. Genes: cbiE (HX834_03505, A0A7K4MYS7), cobJ (HX834_03620, A0A7K4MYW2), HX834_01595 (A0A7K4MZG2), cobI (HX834_01480, A0A7K4MZN9), cobD (HX834_05595, A0A7K4MZZ3), cobQ (HX834_05600, A0A7K4N0H2)
